Non-small cell lung cancer - Leptonychotes weddellii (Weddell seal)
KEGG pathway lww05223
Organism: Leptonychotes weddellii (Weddell seal) (Eukaryotes > Animals > Mammals > Carnivora)
Derived from the reference map by orthology, which does not show that the pathway is active here.
Class: Human Diseases > Cancer: specific types

Interactions and regulation (reference wiring, genes placed by orthology)
Retinoate/9-cis-Retinoic acid has lost its interaction with the complex of RARB/102737096 [RARB] + RXRA/RXRB/RXRG.
RASSF1 has lost its interaction with STK4.
102727854 [CDKN2A] has lost its interaction with the complex of CDK4/CDK6 + CCND1.
The complex of CDK4/CDK6 + CCND1 phosphorylates RB1.
KRAS activates RASSF1, PIK3CB group (PIK3CB, PIK3CD, PIK3CA, PIK3R2, PIK3R3, PIK3R1) and BRAF/RAF1/ARAF.
RASSF1 has lost its interaction with CCND1.
PIK3CB group activates Phosphatidylinositol-3,4,5-trisphosphate.
Phosphatidylinositol-3,4,5-trisphosphate activates AKT3/AKT2/AKT1.
AKT3/AKT2/AKT1 inhibits BAD, CASP9 and FOXO3 by phosphorylation.
BRAF/RAF1/ARAF activates MAP2K1/MAP2K2 by phosphorylation.
MAP2K1/MAP2K2 activates MAPK1/MAPK3 by phosphorylation.
MAPK1/MAPK3 induces expression of CCND1.
E2F1/E2F2/E2F3 dissociates from RB1.
HGF activates MET.
MET activates GRB2 and PIK3CB/PIK3CD/PIK3CA.
GRB2 activates SOS2/SOS1.
SOS2/SOS1 activates HRAS group (HRAS, KRAS, NRAS, 115936553 [HRAS]).
HRAS group activates BRAF/RAF1/ARAF.
PIK3CB/PIK3CD/PIK3CA activates Phosphatidylinositol-3,4,5-trisphosphate.
PLCG1 activates Calcium cation and Diacylglycerol.
Diacylglycerol activates PRKCB/PRKCG.
PRKCB/PRKCG activates BRAF/RAF1/ARAF.
Calcium cation activates PRKCB/PRKCG.
TP53 has lost its interaction with CDKN1A, GADD45G/GADD45A/GADD45B, BAX, BAK1, DDB2 and POLK.
EML4/ALK activates PIK3CB/PIK3CD/PIK3CA and JAK3.
EML4/ALK indirectly activates HRAS group.
JAK3 activates STAT3/102749241 [STAT5A]/102749665 [STAT5B] by phosphorylation.
KIF5A group (KIF5A, KIF5C, KIF5B, RET) is linked to HRAS group (relation type not given).

Genes
PIK3CB (102738988): phosphatidylinositol 4,5-bisphosphate 3-kinase catalytic subunit beta isoform isoform X1 [K00922; EC 2.7.1.153]
PIK3CD (102743753): phosphatidylinositol 4,5-bisphosphate 3-kinase catalytic subunit delta isoform isoform X4 [K00922; EC 2.7.1.153]
PIK3CA (102749194): phosphatidylinositol 4,5-bisphosphate 3-kinase catalytic subunit alpha isoform [K00922; EC 2.7.1.153]
PLCG1 (102727444): 1-phosphatidylinositol 4,5-bisphosphate phosphodiesterase gamma-1 [K01116; EC 3.1.4.11]
FHIT (102740715): bis(5'-adenosyl)-triphosphatase-like [K01522; EC 3.6.1.29]
CDK4 (102746891): cyclin-dependent kinase 4 isoform X1 [K02089; EC 2.7.11.22]
CDK6 (102737670): cyclin-dependent kinase 6 [K02091; EC 2.7.11.22]
BAD (102728568): bcl2-associated agonist of cell death [K02158]
BAX (102729504): apoptosis regulator BAX-like isoform X1 [K02159]
PIK3R2 (102726443): phosphatidylinositol 3-kinase regulatory subunit beta [K02649]
PIK3R3 (102728383): phosphoinositide-3-kinase regulatory subunit alpha/beta/delta [K02649]
PIK3R1 (102751021): phosphatidylinositol 3-kinase regulatory subunit alpha isoform X1 [K02649]
HRAS (102735541): GTPase HRas [K02833]
115936553: GTPase HRas [K02833]
SOS2 (102741455): son of sevenless homolog 2 [K03099]
SOS1 (102745822): LOW QUALITY PROTEIN: son of sevenless homolog 1 [K03099]
POLK (102728319): DNA polymerase kappa [K03511; EC 2.7.7.7]
EGF (102742915): pro-epidermal growth factor isoform X1 [K04357]
GRB2 (102743972): growth factor receptor-bound protein 2 [K04364]
BRAF (102748850): serine/threonine-protein kinase B-raf isoform X1 [K04365; EC 2.7.11.1]
RAF1 (102726914): RAF proto-oncogene serine/threonine-protein kinase isoform X1 [K04366; EC 2.7.11.1]
MAP2K1 (102750302): dual specificity mitogen-activated protein kinase kinase 1 [K04368; EC 2.7.12.2]
MAP2K2 (102745982): dual specificity mitogen-activated protein kinase kinase 2 [K04369; EC 2.7.12.2]
MAPK1 (102727849): mitogen-activated protein kinase 1 [K04371; EC 2.7.11.24]
MAPK3 (102730012): mitogen-activated protein kinase 3 [K04371; EC 2.7.11.24]
CASP9 (102725545): caspase-9-like [K04399; EC 3.4.22.62]
GADD45G (102734323): growth arrest and DNA damage-inducible protein GADD45 gamma [K04402]
GADD45A (102739495): growth arrest and DNA damage-inducible protein GADD45 alpha [K04402]
GADD45B (102748139): growth arrest and DNA damage-inducible protein GADD45 beta [K04402]
STK4 (102736975): serine/threonine kinase 4 [K04411]
TP53 (102726420): cellular tumor antigen p53 [K04451]
AKT3 (102734291): RAC-gamma serine/threonine-protein kinase isoform X1 [K04456; EC 2.7.11.1]
AKT2 (102747309): RAC-beta serine/threonine-protein kinase isoform X1 [K04456; EC 2.7.11.1]
AKT1 (102749871): RAC-alpha serine/threonine-protein kinase isoform X2 [K04456; EC 2.7.11.1]
CCND1 (102747216): G1/S-specific cyclin-D1 [K04503]
STAT3 (102748936): signal transducer and activator of transcription 3 [K04692]
MET (102735430): hepatocyte growth factor receptor isoform X1 [K05099; EC 2.7.10.1]
ALK (102727025): ALK tyrosine kinase receptor [K05119; EC 2.7.10.1]
RET (102727050): proto-oncogene tyrosine-protein kinase receptor Ret [K05126; EC 2.7.10.1]
HGF (102740930): hepatocyte growth factor isoform X1 [K05460]
RB1 (102737296): retinoblastoma-associated protein [K06618]
E2F3 (102736623): transcription factor E2F3 isoform X1 [K06620]
102727854: cyclin-dependent kinase inhibitor 2A [K06621]
CDKN1A (102737261): cyclin-dependent kinase inhibitor 1 [K06625]
KRAS (102727145): GTPase KRas [K07827]
NRAS (102746431): GTPase NRas [K07828]
RXRA (102744481): retinoic acid receptor RXR-alpha [K08524]
RXRB (102726417): retinoic acid receptor RXR-beta isoform X1 [K08525]
RXRG (102749830): retinoid X receptor gamma [K08526]
102737096: retinoic acid receptor beta [K08528]
RARB (102740588): retinoic acid receptor beta [K08528]
TGFA (102738528): protransforming growth factor alpha isoform X1 [K08774]
ARAF (102736249): serine/threonine-protein kinase A-Raf [K08845; EC 2.7.11.1]
E2F2 (102749663): transcription factor E2F2 [K09389]
FOXO3 (102731932): forkhead box protein O3 [K09408]
RASSF1 (102750450): ras association domain-containing protein 1 [K09850]
DDB2 (102739956): DNA damage-binding protein 2 isoform X1 [K10140]
KIF5A (102729153): kinesin heavy chain isoform X1 [K10396; EC 5.6.1.3]
KIF5C (102730586): kinesin heavy chain [K10396; EC 5.6.1.3]
KIF5B (102739192): kinesin-1 heavy chain [K10396; EC 5.6.1.3]
JAK3 (102727785): tyrosine-protein kinase JAK3 isoform X1 [K11218; EC 2.7.10.2]
102749241: signal transducer and activator of transcription 5A [K11223]
102749665: signal transducer and activator of transcription 5B [K11224]
BAK1 (102731986): bcl-2 homologous antagonist/killer [K14021]
EML4 (102727488): echinoderm microtubule-associated protein-like 4 [K15420]
E2F1 (102743808): transcription factor E2F1 [K17454]
PRKCB (102732903): protein kinase C beta type [K19662; EC 2.7.11.13]
PRKCG (102741890): protein kinase C gamma type [K19663; EC 2.7.11.13]
